Protein homeostasis > protein quality control > ribosome-associated chaperone activities
Micromonas commoda, MapMan bin assignment (PLAZA 5.0)

Identifier: 19.1.2
Parent bin: Protein homeostasis > protein quality control
Child terms with annotated genes: Protein homeostasis > protein quality control > ribosome-associated chaperone activities > NAC chaperone heterodimer (3); Protein homeostasis > protein quality control > ribosome-associated chaperone activities > co-chaperone (Jjj1) (1); Protein homeostasis > protein quality control > ribosome-associated chaperone activities > co-chaperone (ZRF) (1)

Protein homeostasis > protein quality control > ribosome-associated chaperone activities > NAC chaperone heterodimer (3):
- MCO15G521
- MCO05G499
- MCO13G484

Protein homeostasis > protein quality control > ribosome-associated chaperone activities > co-chaperone (Jjj1) (1):
- MCO13G099

Protein homeostasis > protein quality control > ribosome-associated chaperone activities > co-chaperone (ZRF) (1):
MCO14G048
